Organism: Chionis minor. Proteins placed by automatic annotation (unreviewed entries).

Sub-pathway: AMP from IMP
Step 2 of 2: adenylosuccinate lyase (EC 4.3.2.2). Genes: Adsl (CHIMIN_R00775, A0A7K7FTY0)
  N(6)-(1,2-dicarboxyethyl)-AMP = fumarate + AMP [RHEA:16853]
  (2S)-2-[5-amino-1-(5-phospho-beta-D-ribosyl)imidazole-4-carboxamido]succinate = 5-amino-1-(5-phospho-beta-D-ribosyl)imidazole-4-carboxamide + fumarate [RHEA:23920]

Pathway: AMP biosynthesis via de novo pathway (purine metabolism) in Chionis minor.
